Organism: Legionella antarctica. Proteins placed by automatic annotation (unreviewed entries).

Sub-pathway: 7,8-diaminononanoate from 8-amino-7-oxononanoate (SAM route)
Step 1 of 1: adenosylmethionine--8-amino-7-oxononanoate transaminase (EC 2.6.1.62). Genes: bioA (TUM19329_19750, A0A6F8T4K4)
  (8S)-8-amino-7-oxononanoate + S-adenosyl-L-methionine = S-adenosyl-4-methylsulfanyl-2-oxobutanoate + (7R,8S)-7,8-diammoniononanoate [RHEA:16861]

Sub-pathway: biotin from 7,8-diaminononanoate
Step 1 of 2: dethiobiotin synthase (EC 6.3.3.3). Genes: bioD (TUM19329_19800, A0A6F8T596)
  (7R,8S)-7,8-diammoniononanoate + CO2 + ATP = (4R,5S)-dethiobiotin + ADP + phosphate + 3 H(+) [RHEA:15805]
Step 2 of 2: biotin synthase (EC 2.8.1.6). Genes: bioB (TUM19329_19770, A0A6F8T6M6)
  (4R,5S)-dethiobiotin + (sulfur carrier)-SH + 2 reduced [2Fe-2S]-[ferredoxin] + 2 S-adenosyl-L-methionine = (sulfur carrier)-H + biotin + 2 5'-deoxyadenosine + 2 L-methionine + 2 oxidized [2Fe-2S]-[ferredoxin] [RHEA:22060]

Not placed at a step:
Member: malonyl-[acyl-carrier protein] O-methyltransferase (EC 2.1.1.197). Genes: bioC (TUM19329_29110, A0A6F8T8R5)
  malonyl-[ACP] + S-adenosyl-L-methionine = malonyl-[ACP] methyl ester + S-adenosyl-L-homocysteine [RHEA:17105]

Pathway: biotin biosynthesis (cofactor biosynthesis) in Legionella antarctica.
